Mismatch repair - Thermoleptolyngbya oregonensis
KEGG pathway tog03430
Organism: Thermoleptolyngbya oregonensis (Prokaryotes > Bacteria > Cyanobacteriota > Thermoleptolyngbya)
The steps and any description are KEGG's general ones. This genome's genes are matched to them by orthology.
Class: Genetic Information Processing > Replication and repair

DNA mismatch repair (MMR) is a highly conserved biological pathway that plays a key role in maintaining genomic stability. MMR corrects DNA mismatches generated during DNA replication, thereby preventing mutations from becoming permanent in dividing cells. MMR also suppresses homologous recombination and was recently shown to play a role in DNA damage signaling. Defects in MMR are associated with genome-wide instability, predisposition to certain types of cancer including HNPCC, resistance to certain chemotherapeutic agents, and abnormalities in meiosis and sterility in mammalian systems. The Escherichia coli MMR pathway has been extensively studied and is well characterized. In E. coli, the mismatch-activated MutS-MutL-ATP complex licenses MutH to incise the nearest unmethylated GATC sequence. UvrD and an exonuclease generate a gap. This gap is filled by pol III and DNA ligase. The GATC sites are then methylated by Dam. Several human MMR proteins have been identified based on their homology to E. coli MMR proteins. These include human homologs of MutS and MutL. Although E. coli MutS and MutL proteins are homodimers, human MutS and MutL homologs are heterodimers. The role of hemimethylated dGATC sites as a signal for strand discrimination is not conserved from E. coli to human. Human MMR is presumed to be nick-directed in vivo, and is thought to discriminate daughter and template strands using a strand-specific nick.

Genes:
- mutS (HNI00_05020): DNA mismatch repair protein MutS [K03555]
- HNI00_06595: endonuclease MutS2 [K07456]
- mutL (HNI00_02515): DNA mismatch repair endonuclease MutL [K03572]
- HNI00_01590: ATP-dependent helicase [K03657; EC 5.6.2.4]
- pcrA (HNI00_13300): DNA helicase PcrA [K03657; EC 5.6.2.4]
- HNI00_06245: exodeoxyribonuclease VII large subunit [K03601; EC 3.1.11.6]
- xseB (HNI00_06250): exodeoxyribonuclease VII small subunit [K03602; EC 3.1.11.6]
- recJ (HNI00_11200): single-stranded-DNA-specific exonuclease RecJ [K07462; EC 3.1.-.-]
- recJ (HNI00_13500): single-stranded-DNA-specific exonuclease RecJ [K07462; EC 3.1.-.-]
- HNI00_09995: single-stranded DNA-binding protein [K03111]
- HNI00_12710: single-stranded DNA-binding protein [K03111]
- HNI00_09210: DNA polymerase III subunit alpha [K02337; EC 2.7.7.7]
- HNI00_04775: DNA polymerase III subunit beta [K02338; EC 2.7.7.7]
- holA (HNI00_13650): DNA polymerase III subunit delta [K02340; EC 2.7.7.7]
- holB (HNI00_18485): DNA polymerase III subunit delta' [K02341; EC 2.7.7.7]
- HNI00_18210: 3'-5' exonuclease [K02342; EC 2.7.7.7]
- ligA (HNI00_08820): NAD-dependent DNA ligase LigA [K01972; EC 6.5.1.2]
- HNI00_13255: DNA adenine methylase [K06223; EC 2.1.1.72]
- HNI00_15440: DNA adenine methylase [K06223; EC 2.1.1.72]
